Alanine and aspartate metabolism in Lactobacillus oris PB013 T2 3
Subsystem of AGORA2 Lactobacillus oris PB013 T2 3, a genome-scale metabolic model of Lactobacillus oris PB013 T2 3, version 2.01. It holds 11 reactions and 14 genes.
Reactions are grouped by the subsystem they have in other AGORA2 strains.

reaction | equation | compartment | EC | gene rule | PMID
NACASPAH: N-Acetyl-L-Aspartate Amidohydrolase | N-acetyl-L-aspartate(2-) + H2O => Acetate + L-aspartate | cytoplasm | 3.5.1.15 | HMPREF9265_RS03950 | -
ARGSS: Argininosuccinate Synthase | L-aspartate + ATP + L-citrulline => AMP + N(omega)-(L-Arginino)succinate + H+ + Diphosphate | cytoplasm | 6.3.4.5 | 908339.3.579_23.peg | -
ARGSL: Argininosuccinate Lyase | N(omega)-(L-Arginino)succinate <=> L-arginine + Fumarate | cytoplasm | 4.3.2.1 | 908339.3.1024_25.peg or 908339.3.578_26.peg | -
ASNS1: Asparagine Synthase (Glutamine-Hydrolysing) | L-aspartate + ATP + L-glutamine + H2O => AMP + L-asparagine + L-glutamate + H+ + Diphosphate | cytoplasm | 6.3.5.4 | 908339.3.644_11.peg | -
r0127: L-Asparagine Amidohydrolase / Cyanoamino Acid Metabolism / Nitrogen Metabolism Ec:3.5.1.1 Ec:3.5.1.38 | L-asparagine + H2O => L-aspartate + Ammonium | cytoplasm | 3.5.1.38 | 908339.3.649_15.peg | -
ASNS2: asparagine synthetase | L-aspartate + ATP + Ammonium => AMP + L-asparagine + H+ + Diphosphate | cytoplasm | 6.3.1.1 | 908339.3.654.peg | -
ASP4DC: L-aspartate 4-carboxy-lyase (L-alanine-forming) | L-aspartate + H+ <=> L-alanine + CO2 | cytoplasm | 4.1.1.12 | 908339.3.1687.peg | -
ALAD_L: L-alanine dehydrogenase | L-alanine + H2O + NAD+ => H+ + NADH + Ammonium + Pyruvate | cytoplasm | 1.4.1.1 | 908339.3.49.peg or 908339.3.977.peg | -
ALAR: Alanine Racemase | L-alanine <=> D-alanine | cytoplasm | 5.1.1.1 | 908339.3.1632.peg | -
ALAALA: D-alanine--D-alanine ligase (EC 6.3.2.4) | 2 D-alanine + ATP => ADP + D-Alanyl-D-alanine + H+ + phosphate | cytoplasm | 6.3.2.4 | - | -
ASPTA: Aspartate Transaminase | 2-Oxoglutarate + L-aspartate <=> L-glutamate + Oxaloacetate | cytoplasm | 2.6.1.1 | 908339.3.1110.peg or 908339.3.243.peg or 908339.3.61.peg | -